Teichoic acid biosynthesis - Noviluteimonas caseinilytica
KEGG pathway lcas00552
Organism: Noviluteimonas caseinilytica (Prokaryotes > Bacteria > other Gammaproteobacteria > Noviluteimonas)
Derived from the reference map by orthology, which does not show that the pathway is active here.
Class: Metabolism > Glycan biosynthesis and metabolism

Teichoic acids (TAs) are a class of cell surface glycopolymers found in the cell wall of Gram-positive bacteria. They are anionic polymers consisting of glycerol phosphate (GroP) or ribitol phosphate (RboP) repeat units linked by phosphodiester bonds. There are two types of teichoic acids: wall teichoic acid (WTA), which is attached to peptidoglycan by a disaccharide linkage unit, and lipoteichoic acid (LTA), which is attached to the plasma membrane by the Glc-DAG anchor. The repat units of both WTA and LTA may further be modified by glycosyl residues and/or D-alanine esters, generating structural variations.

Reactions
* di-trans,poly-cis-Undecaprenyl diphosphate => di-trans,poly-cis-Undecaprenyl phosphate. di-trans,poly-cis-Undecaprenyl diphosphate + H2O <=> di-trans,poly-cis-Undecaprenyl phosphate + Orthophosphate (R05627, EC 3.6.1.27). Catalysed by undecaprenyl-diphosphatase: uppP (LYSCAS_13470); undecaprenyl-diphosphatase: LYSCAS_02910.
* UDP-D-glucose + 1,2-Diacyl-sn-glycerol => alpha-Glc-DAG. UDP-D-glucose + 1,2-Diacyl-sn-glycerol <=> UDP + alpha-Glc-DAG (R12902, EC 2.4.1.337). Catalysed by 1,2-diacylglycerol 3-alpha-glucosyltransferase: LYSCAS_06410.
